Redox homeostasis > glutathione-based redox regulation > glutathione S-transferase activities > class lambda glutathione S-transferase
Glycine max, MapMan bin assignment (MapMan store resource 533)

Identifier: 10.3.3.5
Parent bin: Redox homeostasis > glutathione-based redox regulation > glutathione S-transferase activities

Genes assigned to this bin (6):
glyma.19g177000, GSTL1, GSTL2, GSTL3, LOC100775492, LOC100793025
